# Selenocompound metabolism - Borrelia venezuelensis
KEGG pathway bvw00450
Organism: Borrelia venezuelensis (Prokaryotes > Bacteria > Spirochaetota > Borrelia)
Genes are placed on KEGG's reference pathway by orthology. The organism may not use every step.
Class: Metabolism > Metabolism of other amino acids

Reactions
* L-Selenocysteine => L-Alanine + Hydrogen selenide. L-Selenocysteine + Reduced acceptor <=> Hydrogen selenide + L-Alanine + Acceptor (R03599, EC 4.4.1.16). Catalysed by cysteine desulfurase / selenocysteine lyase: bvRMA01_000081.
* L-Selenomethionine => Selenomethionyl-tRNA(Met). ATP + L-Selenomethionine + tRNA(Met) <=> AMP + Diphosphate + Selenomethionyl-tRNA(Met) (R04773, EC 6.1.1.10). Catalysed by methionyl-tRNA synthetase: metG (bvRMA01_000588).
* Selenite => Hydrogen selenide. Hydrogen selenide + 3 NADP+ + 3 H2O <=> Selenite + 3 NADPH + 5 H+ (R03596, EC 1.8.1.9). Catalysed by thioredoxin reductase (NADPH): trxB (bvRMA01_000515).
* Methylselenic acid => Methaneselenol. 2 NADPH + 2 H+ + Methylselenic acid <=> 2 NADP+ + 2 H2O + Methaneselenol (R09372, EC 1.8.1.9). Catalysed by thioredoxin reductase (NADPH): trxB.
